UDP-N-acetyl-alpha-D-glucosamine biosynthesis in Niveomyces insectorum RCEF 264

Class: Nucleotide-sugar biosynthesis. Proteins placed by automatic annotation (unreviewed entries).

Sub-pathway: N-acetyl-alpha-D-glucosamine 1-phosphate from alpha-D-glucosamine 6-phosphate (route I)
Step 1 of 2: glucosamine-phosphate N-acetyltransferase (EC 2.3.1.4). Genes: SPI_03658 (A0A167W996)
  D-glucosamine 6-phosphate + acetyl-CoA = N-acetyl-D-glucosamine 6-phosphate + CoA + H(+) [RHEA:10292]
Step 2 of 2: phosphoacetylglucosamine mutase (EC 5.4.2.3). Genes: SPI_05276 (A0A167U532)
  N-acetyl-alpha-D-glucosamine 1-phosphate = N-acetyl-D-glucosamine 6-phosphate [RHEA:23804]

Sub-pathway: alpha-D-glucosamine 6-phosphate from D-fructose 6-phosphate
Step 1 of 1: glutamine--fructose-6-phosphate transaminase (isomerizing) (EC 2.6.1.16). Genes: SPI_02989 (A0A162J6B5)
  D-fructose 6-phosphate + L-glutamine = D-glucosamine 6-phosphate + L-glutamate [RHEA:13237]

Not placed at a step:
Other members. Genes: SPI_07117 (A0A167QAI9)
